L-valine biosynthesis in Cordyceps militaris CM01

Class: Amino-acid biosynthesis. Proteins placed by automatic annotation (unreviewed entries).

Sub-pathway: L-valine from pyruvate
Step 1 of 4: acetolactate synthase (EC 2.2.1.6). Genes: CCM_00646 (G3J578)
  2 pyruvate + H(+) = (2S)-2-acetolactate + CO2 [RHEA:25249]
Step 2 of 4: ketol-acid reductoisomerase (NADP(+)) (EC 1.1.1.86); ketol-acid reductoisomerase [NAD(P)(+)] (EC 1.1.1.383). Genes: CCM_01982 (G3JBZ5)
  (2R)-2,3-dihydroxy-3-methylbutanoate + NADP(+) = (2S)-2-acetolactate + NADPH + H(+) [RHEA:22068]
  (2R,3R)-2,3-dihydroxy-3-methylpentanoate + NADP(+) = (S)-2-ethyl-2-hydroxy-3-oxobutanoate + NADPH + H(+) [RHEA:13493]
Step 3 of 4: dihydroxy-acid dehydratase (EC 4.2.1.9). Genes: CCM_03718 (G3JG68)
  (2R)-2,3-dihydroxy-3-methylbutanoate = 3-methyl-2-oxobutanoate + H2O [RHEA:24809]
  (2R,3R)-2,3-dihydroxy-3-methylpentanoate = (S)-3-methyl-2-oxopentanoate + H2O [RHEA:27694]
Step 3 of 4: dihydroxy-acid dehydratase (EC 4.2.1.9). Genes: CCM_09118 (G3JTH8)
  (2R,3R)-2,3-dihydroxy-3-methylpentanoate = (S)-3-methyl-2-oxopentanoate + H2O [RHEA:27694]
  (2R)-2,3-dihydroxy-3-methylbutanoate = 3-methyl-2-oxobutanoate + H2O [RHEA:24809]

Not placed at a step:
Other members. Genes: CCM_08845 (G3JSA0)
